Flagellar assembly - Desulfoscipio gibsoniae
KEGG pathway dgi02040
Organism: Desulfoscipio gibsoniae (Prokaryotes > Bacteria > Clostridia > Desulfoscipio)
Genes are placed on KEGG's reference pathway by orthology. The organism may not use every step.
Class: Cellular Processes > Cell motility

## Genes
- Desgi_2231: flagellar hook-basal body complex protein FliE [K02408]
- Desgi_2230: flagellar basal-body M-ring protein/flagellar hook-basal body protein FliF [K02409]
- Desgi_2229: flagellar motor switch protein FliG [K02410]
- Desgi_2228: flagellar biosynthesis/type III secretory pathway protein [K02411]
- Desgi_2227: flagellar protein export ATPase FliI [K02412; EC 7.4.2.8]
- Desgi_2226: flagellar export protein FliJ [K02413]
- Desgi_2225: flagellar hook-length control protein [K02414]
- Desgi_2220: flagellar basal body-associated protein [K02415]
- Desgi_2202: flagellar motor switch protein FliM [K02416]
- Desgi_2201: flagellar motor switch protein FliN [K02417]
- Desgi_2219: flagellar motor switch/type III secretory pathway protein [K02417]
- Desgi_2218: flagellar biosynthetic protein FliO [K02418]
- Desgi_2217: flagellar biosynthetic protein FliP [K02419]
- Desgi_2216: flagellar biosynthetic protein FliQ [K02420]
- Desgi_2215: flagellar biosynthetic protein FliR [K02421]
- Desgi_2213: flagellar biosynthesis protein FlhA [K02400]
- Desgi_2214: flagellar biosynthetic protein FlhB [K02401]
- Desgi_2233: flagellar basal-body rod protein FlgB [K02387]
- Desgi_2232: flagellar basal-body rod protein FlgC [K02388]
- Desgi_2224: flagellar hook capping protein [K02389]
- Desgi_2221: flagellar hook-basal body protein [K02390]
- Desgi_2222: flagellar hook-basal body protein [K02390]
- Desgi_2208: flagellar hook-basal body protein [K02391]
- Desgi_2207: flagellar hook-basal body protein [K02392]
- Desgi_2279: flagellar hook-associated protein FlgK [K02396]
- Desgi_2278: flagellar hook-associated protein 3 [K02397]
- Desgi_2275: flagellin/flagellar hook associated protein [K02406]
- Desgi_2246: flagellar capping protein [K02407]
- Desgi_2236: flagellar biosynthetic protein FliS [K02422]
- Desgi_2286: flagellar motor component [K02556]
- Desgi_2287: flagellar motor protein [K02557]
- Desgi_2282: flagellar biosynthesis anti-sigma factor FlgM [K02398]
- Desgi_1378: RNA polymerase sigma factor, sigma-70 family [K03086]
- Desgi_4301: RNA polymerase sigma-54 factor [K03092]
- Desgi_2209: RNA polymerase sigma factor, FliA/WhiG family [K02405]
